Organism: Muricoccus nepalensis. Proteins placed by automatic annotation (unreviewed entries).

Sub-pathway: AMP from IMP
Step 1 of 2: adenylosuccinate synthase (EC 6.3.4.4). Genes: purA (EAH89_19945, A0A502FQ36)
  IMP + L-aspartate + GTP = N(6)-(1,2-dicarboxyethyl)-AMP + GDP + phosphate + 2 H(+) [RHEA:15753]
Step 2 of 2: adenylosuccinate lyase (EC 4.3.2.2). Genes: EAH89_24430 (A0A502FC21)
  N(6)-(1,2-dicarboxyethyl)-AMP = fumarate + AMP [RHEA:16853]
  (2S)-2-[5-amino-1-(5-phospho-beta-D-ribosyl)imidazole-4-carboxamido]succinate = 5-amino-1-(5-phospho-beta-D-ribosyl)imidazole-4-carboxamide + fumarate [RHEA:23920]

Pathway: AMP biosynthesis via de novo pathway (purine metabolism) in Muricoccus nepalensis.
